# Polyamine metabolism > putrescine biosynthesis > plastidial/nuclear pathway > N-carbamoylputrescine amidohydrolase

Organism: Lotus japonicus
Source: MapMan bin assignment (MapMan store resource 543)

Genes assigned to this bin (1):
- lotjagi3g1v0177700

Identifier: 8.1.1.3
Parent bin: Polyamine metabolism > putrescine biosynthesis > plastidial/nuclear pathway
